mRNA surveillance pathway - Fusarium musae
KEGG pathway fmu03015
Organism: Fusarium musae (Eukaryotes > Fungi > Ascomycetes > Sordariomycetes)
Genes are placed on KEGG's reference pathway by orthology. The organism may not use every step.
Class: Genetic Information Processing > Translation

The mRNA surveillance pathway is a quality control mechanism that detects and degrades abnormal mRNAs. These pathways include nonsense-mediated mRNA decay (NMD), nonstop mRNA decay (NSD), and no-go decay (NGD). NMD is a mechanism that eliminates mRNAs containing premature translation-termination codons (PTCs). In vertebrates, PTCs trigger efficient NMD when located upstream of an exon junction complex (EJC). Upf3, together with Upf1 and Upf2, may signal the presence of the PTC to the 5'end of the transcript, resulting in decapping and rapid exonucleolytic digestion of the mRNA. In the NSD pathway, which targets mRNAs lacking termination codons, the ribosome is believed to translate through the 3' untranslated region and stall at the end of the poly(A) tail. NSD involves an eRF3-like protein, Ski7p, which is hypothesized to bind the empty A site of the ribosome and recruit the exosome to degrade the mRNA from the 3' end. NGD targets mRNAs with stalls in translation elongation for endonucleolytic cleavage in a process involving the Dom34 and Hbs1 proteins.

Interactions and regulation (reference wiring, genes placed by orthology):
  Key: -> activation, -| inhibition, => induced expression, =| repressed expression, --- binding, -+- dissociation, ..> indirect effect, -/- lost interaction, ... state change.
  J7337_003009 [NCBP1] --- CBP20
  J7337_009430 [CLP1] --- J7337_011857 [PCF11]
  the complex of FIP1 + YSH1 + J7337_009867 [CPSF2] + PAA3 + YTH1 --- the complex of PFS2 + J7337_009736 [WDR82] + J7337_005531 [MPE1] + PZH1/J7337_002417 [PPP1C] + SSU72
  J7337_000994 [NXF] --- J7337_006566 [NXT1_2]
  J7337_001133 [SYMPK] --- the complex of J7337_001169 [CSTF2] + RNA14
  J7337_005849 [MSI] --- PABP1
  SU2 --- the complex of J7337_010694 [UPF2] + J7337_000421 [UPF3]
  the complex of J7337_010694 [UPF2] + J7337_000421 [UPF3] --- SUP35
  SUP35 --- PABP1
  J7337_004024 [HBS1] --- J7337_005395 [PELO]

Genes:
  J7337_003009: hypothetical protein [K12882]
  CBP20 (J7337_009658): Nuclear cap-binding protein subunit 2 [K12883]
  J7337_000421: hypothetical protein [K14328]
  J7337_003589: hypothetical protein [K12876]
  J7337_005484: hypothetical protein [K12877]
  FAL1 (J7337_006509): RNA helicase [K13025; EC 5.6.2.7]
  J7337_008554: hypothetical protein [K14325]
  J7337_002617: hypothetical protein [K12881]
  J7337_009903: hypothetical protein [K12881]
  DBP5 (J7337_005722): RNA helicase required for poly(A+) mRNA export [K18655; EC 5.6.2.7]
  J7337_002785: hypothetical protein [K18723]
  J7337_000994: hypothetical protein [K14284]
  J7337_006566: hypothetical protein [K14285]
  SUB2 (J7337_008355): Suppressor of the cold-sensitive snRNP biogenesis mutant brr1-1 [K12812; EC 5.6.2.7]
  J7337_000696: hypothetical protein [K14294]
  J7337_000796: hypothetical protein [K13171]
  ABD1 (J7337_008457): mRNA cap guanine-N7 methyltransferase [K00565; EC 2.1.1.56]
  J7337_005851: hypothetical protein [K14396]
  J7337_002671: hypothetical protein [K14397]
  J7337_009763: hypothetical protein [K14376; EC 2.7.7.19]
  J7337_009430: hypothetical protein [K14399; EC 2.7.1.78]
  J7337_011857: hypothetical protein [K14400]
  PAA3 (J7337_003596): Protein cft1 [K14401]
  J7337_009867: hypothetical protein [K14402]
  YSH1 (J7337_001250): endoribonuclease ysh1 [K14403; EC 3.1.27.-]
  YTH1 (J7337_001387): RNA-binding component of cleavage and polyadenylation factor [K14404]
  FIP1 (J7337_011625): cleavage polyadenylation factor subunit fip1 [K14405]
  J7337_005531: hypothetical protein [K15541]
  PFS2 (J7337_002353): pre-mRNA cleavage and polyadenylation factor (CPF) complex subunit [K15542]
  J7337_009736: hypothetical protein [K14962]
  PZH1 (J7337_001284): serine/threonine protein phosphatase Pzh1 [K06269; EC 3.1.3.16]
  J7337_002417: hypothetical protein [K06269; EC 3.1.3.16]
  SSU72 (J7337_001289): RNA polymerase II subunit A C-terminal domain phosphatase [K15544; EC 3.1.3.16]
  J7337_001169: hypothetical protein [K14407]
  RNA14 (J7337_001190): mRNA 3'-end-processing protein rna14 [K14408]
  J7337_001133: hypothetical protein [K06100]
  J7337_005849: hypothetical protein [K14411]
  PABP1 (J7337_008434): Polyadenylate-binding protein, cytoplasmic and nuclear [K13126]
  SU2 (J7337_002691): Eukaryotic peptide chain release factor subunit 1 [K03265]
  SUP35 (J7337_008633): translation termination factor GTPase eRF3 [K03267]
  J7337_010694: hypothetical protein [K14327]
  PPH1 (J7337_004360): Serine/threonine-protein phosphatase PP2A catalytic subunit [K04382; EC 3.1.3.16]
  J7337_009717: hypothetical protein [K03456]
  PAB1 (J7337_000523): Protein phosphatase PP2A regulatory subunit B [K04354]
  PPP2R5D (J7337_006585): Serine/threonine-protein phosphatase 2A 56 kDa regulatory subunit delta isoform [K11584]
  J7337_004024: hypothetical protein [K14416]
  J7337_005395: hypothetical protein [K06965]
